Thiamine diphosphate biosynthesis in Athelia psychrophila

Class: Cofactor biosynthesis. Proteins placed by automatic annotation (unreviewed entries).

Sub-pathway: thiamine phosphate from 4-amino-2-methyl-5-diphosphomethylpyrimidine and 4-methyl-5-(2-phosphoethyl)-thiazole
Step 1 of 1: thiamine phosphate synthase (EC 2.5.1.3); hydroxyethylthiazole kinase (EC 2.7.1.50). Genes: FIBSPDRAFT_746174 (A0A166GLL7)
  4-methyl-5-(2-phosphooxyethyl)-thiazole + 4-amino-2-methyl-5-(diphosphooxymethyl)pyrimidine + H(+) = thiamine phosphate + diphosphate [RHEA:22328]
  2-[(2R,5Z)-2-carboxy-4-methylthiazol-5(2H)-ylidene]ethyl phosphate + 4-amino-2-methyl-5-(diphosphooxymethyl)pyrimidine + 2 H(+) = thiamine phosphate + CO2 + diphosphate [RHEA:47844]
  2-(2-carboxy-4-methylthiazol-5-yl)ethyl phosphate + 4-amino-2-methyl-5-(diphosphooxymethyl)pyrimidine + 2 H(+) = thiamine phosphate + CO2 + diphosphate [RHEA:47848]
  5-(2-hydroxyethyl)-4-methylthiazole + ATP = 4-methyl-5-(2-phosphooxyethyl)-thiazole + ADP + H(+) [RHEA:24212]
